Organism: Candidatus Profftella armatura (Diaphorina cf. continua). Proteins placed by automatic annotation (unreviewed entries).

Sub-pathway: glycine from L-serine
Step 1 of 1: glycine hydroxymethyltransferase (EC 2.1.2.1). Genes: glyA (PADco_3040, A0A7R6VZ11)
  (6R)-5,10-methylene-5,6,7,8-tetrahydrofolate + glycine + H2O = (6S)-5,6,7,8-tetrahydrofolate + L-serine [RHEA:15481]

Pathway: glycine biosynthesis (amino-acid biosynthesis) in Candidatus Profftella armatura (Diaphorina cf. continua).
